L-threonine biosynthesis in Flavobacterium psychrolimnae

Class: Amino-acid biosynthesis. Proteins placed by automatic annotation (unreviewed entries).

Sub-pathway: L-threonine from L-aspartate
Step 1 of 5: aspartate kinase (EC 2.7.2.4). Genes: DR980_04700 (A0A366B290)
  L-aspartate + ATP = 4-phospho-L-aspartate + ADP [RHEA:23776]
Step 1 of 5: aspartate kinase (EC 2.7.2.4); homoserine dehydrogenase (EC 1.1.1.3). Genes: DR980_09910 (A0A366AZ00)
  L-aspartate + ATP = 4-phospho-L-aspartate + ADP [RHEA:23776]
  L-homoserine + NAD(+) = L-aspartate 4-semialdehyde + NADH + H(+) [RHEA:15757]
  L-homoserine + NADP(+) = L-aspartate 4-semialdehyde + NADPH + H(+) [RHEA:15761]
Step 2 of 5: aspartate-semialdehyde dehydrogenase (EC 1.2.1.11). Genes: asd (DR980_12070, A0A366B0K1)
  L-aspartate 4-semialdehyde + phosphate + NADP(+) = 4-phospho-L-aspartate + NADPH + H(+) [RHEA:24284]
Step 4 of 5: homoserine kinase (EC 2.7.1.39). Genes: thrB (DR980_09905, A0A366B1Q7)
  L-homoserine + ATP = O-phospho-L-homoserine + ADP + H(+) [RHEA:13985]
Step 5 of 5: threonine synthase (EC 4.2.3.1). Genes: DR980_09900 (A0A366B0C5)
  O-phospho-L-homoserine + H2O = L-threonine + phosphate [RHEA:10840]
